Organism: Oryza alta
Source: MapMan bin assignment (PLAZA 5.0)

Genes assigned to this bin (3):
- GWHGAZTO031677
- GWHGAZTO045704
- GWHGAZTO046926

MapMan bin: Cell cycle organisation > mitosis and meiosis > meiotic recombination > meiotic double strand break processing > MRE11-RAD50-NBS1 (MRN) complex > component MRE11
Identifier: 13.3.5.3.1.1
Parent bin: Cell cycle organisation > mitosis and meiosis > meiotic recombination > meiotic double strand break processing > MRE11-RAD50-NBS1 (MRN) complex
